Dimethylallyl diphosphate biosynthesis in Egretta garzetta

Class: Isoprenoid biosynthesis. Proteins placed by automatic annotation (unreviewed entries).

Sub-pathway: dimethylallyl diphosphate from isopentenyl diphosphate
Step 1 of 1: isopentenyl-diphosphate Delta-isomerase (EC 5.3.3.2). Genes: Z169_13533 (A0A091JBW5)
  isopentenyl diphosphate = dimethylallyl diphosphate [RHEA:23284]
